NADH dehydrogenase in Porifericola rhodea NBRC 107748

Genome GCF_030506305.1 (Bacteroidota); 12 of 15 orthologous groups present.

- NuoB, NADH:ubiquinone oxidoreductase 20 kD subunit (chain B) or related Fe-S oxidoreductase (COG0377; EC 7.1.1.2): PZB74_RS04910 (WP_302241229.1, 183 aa)
- NuoD, NADH:ubiquinone oxidoreductase 49 kD subunit (chain D) (COG0649; EC 7.1.1.2): PZB74_RS04900 (WP_302241227.1, 405 aa)
- NuoK, NADH:ubiquinone oxidoreductase subunit 11 or 4L (chain K) (COG0713; EC 7.1.1.2): PZB74_RS12695 (WP_302236547.1, 101 aa)
- NuoA, NADH:ubiquinone oxidoreductase subunit 3 (chain A) (COG0838; EC 7.1.1.2): PZB74_RS04915 (WP_302241230.1, 159 aa)
- NuoJ, NADH:ubiquinone oxidoreductase subunit 6 (chain J) (COG0839; EC 7.1.1.2): PZB74_RS08720 (WP_302242190.1, 174 aa)
- NuoC, NADH:ubiquinone oxidoreductase 27 kD subunit (chain C) (COG0852; EC 7.1.1.2): PZB74_RS04905 (WP_302241228.1, 166 aa)
- NuoH, NADH:ubiquinone oxidoreductase subunit 1 (chain H) (COG1005; EC 7.1.1.2): PZB74_RS17570 (WP_302238470.1, 364 aa)
- NuoN, NADH:ubiquinone oxidoreductase subunit 2 (chain N) (COG1007; EC 7.1.1.2): PZB74_RS10015 (WP_302242457.1, 524 aa)
- NuoM, NADH:ubiquinone oxidoreductase subunit 4 (chain M) (COG1008; EC 7.1.1.2): PZB74_RS10010 (WP_302242456.1, 585 aa)
- NuoL, Membrane H+-translocase/NADH:ubiquinone oxidoreductase subunit 5 (chain L)/Multisubunit Na+/H+ antiporter, MnhA subunit (COG1009; EC 7.1.1.2): PZB74_RS00035 (WP_302239738.1, 770 aa), PZB74_RS10810 (WP_302242628.1, 723 aa)
- NuoI, Formate hydrogenlyase subunit 6/NADH:ubiquinone oxidoreductase 23 kD subunit (chain I) (COG1143; EC 7.1.1.2): PZB74_RS08100 (WP_302242010.1, 593 aa), PZB74_RS08725 (WP_302242191.1, 273 aa)
- NuoE, NADH:ubiquinone oxidoreductase 24 kD subunit (chain E) (COG1905; EC 7.1.1.2): PZB74_RS01550 (WP_302240203.1, 85 aa)
Not found in this genome: NuoG (COG1034), NuoF (COG1894), NDUFA12 (COG3761)
